EMBL GEMs Mycobacterium hiberniae ATCC 49874: Cell Envelope Biosynthesis
Organism: Mycobacterium hiberniae ATCC 49874
69 reactions and 49 genes.
The model file names no subsystems; reactions are grouped by the subsystem or pathway that their identifiers have in BiGG, VMH, KEGG or MetaCyc, so a group may be only a fragment of its pathway.

1. D-alanine-D-alanine ligase (reversible), EC 6.3.2.4
   2 D-Alanine + ATP <-> ADP + D-Alanyl-D-alanine + H+ + Phosphate  (cytosol)
   Genes: WP_085137687.1

2. UDP-N-acetylmuramoyl-L-alanyl-D-glutamyl-meso-2,6-diaminopimeloyl-D-alanyl-D-alanine synthetase, EC 6.3.2.10
   D-Alanyl-D-alanine + ATP + UDP-N-acetylmuramoyl-L-alanyl-D-gamma-glutamyl-meso-2,6-diaminopimelate -> ADP + H+ + Phosphate + UDP-N-acetylmuramoyl-L-alanyl-D-glutamyl-meso-2,6-diaminopimeloyl-D-alanyl-D-alanine  (cytosol)
   Genes: WP_085135670.1

3. Phospho-N-acetylmuramoyl-pentapeptide-transferase (meso-2,6-diaminopimelate), EC 2.7.8.13
   Undecaprenyl phosphate + UDP-N-acetylmuramoyl-L-alanyl-D-glutamyl-meso-2,6-diaminopimeloyl-D-alanyl-D-alanine -> Undecaprenyl-diphospho-N-acetylmuramoyl-L-alanyl-D-glutamyl-meso-2,6-diaminopimeloyl-D-alanyl-D-alanine + UMP  (cytosol)
   Genes: WP_085135669.1

4. UDP-N-acetylglucosamine-N-acetylmuramyl-(pentapeptide)pyrophosphoryl-undecaprenol N-acetylglucosamine transferase, EC 2.4.1.227
   UDP-N-acetyl-D-glucosamine + Undecaprenyl-diphospho-N-acetylmuramoyl-L-alanyl-D-glutamyl-meso-2,6-diaminopimeloyl-D-alanyl-D-alanine -> H+ + Undecaprenyl-diphospho-N-acetylmuramoyl-(N-acetylglucosamine)-L-ala-D-glu-meso-2,6-diaminopimeloyl-D-ala-D-ala + UDP  (cytosol)
   Genes: WP_085135667.1

5. PBP substrate translocator
   Undecaprenyl-diphospho-N-acetylmuramoyl-(N-acetylglucosamine)-L-ala-D-glu-meso-2,6-diaminopimeloyl-D-ala-D-ala [cytosol] <-> Undecaprenyl-diphospho-N-acetylmuramoyl-(N-acetylglucosamine)-L-ala-D-glu-meso-2,6-diaminopimeloyl-D-ala-D-ala [extracellular space]
   Genes: WP_085136836.1

6. Ethanolamine ammonia-lyase, EC 4.3.1.7
   Ethanolamine -> Acetaldehyde + Ammonium  (cytosol)

7. Fatty-acid-CoA ligase (decanoate transport via vectoral Co-A coupling)
   ATP [cytosol] + Coenzyme A [cytosol] + Decanoate (n-C10:0) [periplasm] + H+ [periplasm] -> AMP [cytosol] + Decanoyl-CoA (n-C10:0CoA) [cytosol] + H+ [cytosol] + Diphosphate [cytosol]
   Genes: WP_085133876.1 or WP_085134236.1 or WP_085134934.1 or WP_085135019.1 or WP_085135232.1 or WP_085135479.1 or WP_085136772.1 or WP_085137099.1 or WP_085137285.1

8. Fatty-acid-CoA thioesterase (decanoate), EC 3.1.2.2
   Decanoyl-CoA (n-C10:0CoA) + H2O -> Coenzyme A + Decanoate (n-C10:0) + H+  (cytosol)
   Genes: WP_085133828.1 or WP_085136215.1 or WP_085136654.1

9. Acyl-[acyl-carrier-protein] synthetase  (n-C10:0), EC 6.2.1.20
   Acyl carrier protein + ATP + Decanoate (n-C10:0) -> AMP + Decanoyl-ACP (n-C10:0ACP) + Diphosphate  (cytosol)
   Genes: WP_085133876.1 or WP_085136542.1

10. 3-oxoacyl-[acyl-carrier-protein] synthase (n-C12:0), EC 2.3.1.86
   Decanoyl-ACP (n-C10:0ACP) + H+ + Malonyl-[acyl-carrier protein] -> 3-Oxododecanoyl-[acyl-carrier protein] + Acyl carrier protein + CO2  (cytosol)

11. 3-oxoacyl-[acyl-carrier-protein] reductase (n-C12:0), EC 2.3.1.86
   3-Oxododecanoyl-[acyl-carrier protein] + H+ + Nicotinamide adenine dinucleotide phosphate - reduced <-> (R)-3-Hydroxydodecanoyl-[acyl-carrier protein] + Nicotinamide adenine dinucleotide phosphate  (cytosol)
   Genes: WP_085134126.1 or WP_085134150.1 or WP_085135715.1 or WP_085136348.1 or WP_085137567.1

12. 3-hydroxyacyl-[acyl-carrier-protein] dehydratase (n-C12:0), EC 4.2.1.59
   (R)-3-Hydroxydodecanoyl-[acyl-carrier protein] -> H2O + Trans-Dodec-2-enoyl-[acyl-carrier protein]  (cytosol)

13. Enoyl-[acyl-carrier-protein] reductase (NADH) (n-C12:0), EC 2.3.1.-
   H+ + Nicotinamide adenine dinucleotide - reduced + Trans-Dodec-2-enoyl-[acyl-carrier protein] -> Dodecanoyl-ACP (n-C12:0ACP) + Nicotinamide adenine dinucleotide  (cytosol)
   Genes: WP_085137048.1

14. Acyl-[acyl-carrier-protein] synthetase (n-C14:0), EC 6.2.1.20
   Acyl carrier protein + ATP + Tetradecanoate (n-C14:0) -> AMP + Myristoyl-ACP (n-C14:0ACP) + Diphosphate  (cytosol)
   Genes: WP_085133876.1 or WP_085136542.1

15. Acyl-[acyl-carrier-protein] synthetase  (n-C14:1), EC 6.2.1.20
   Acyl carrier protein + ATP + Tetradecenoate (n-C14:1) -> AMP + Diphosphate + Cis-tetradec-7-enoyl-[acyl-carrier protein] (n-C14:1)  (cytosol)
   Genes: WP_085133876.1 or WP_085136542.1

16. Acyl-[acyl-carrier-protein] synthetase  (n-C16:0), EC 6.2.1.20
   Acyl carrier protein + ATP + Hexadecanoate (n-C16:0) -> AMP + Palmitoyl-ACP (n-C16:0ACP) + Diphosphate  (cytosol)
   Genes: WP_085133876.1 or WP_085136542.1

17. Acyl-[acyl-carrier-protein] synthetase  (n-C16:1)
   Acyl carrier protein + ATP + Hexadecenoate (n-C16:1) -> AMP + Cis-hexadec-9-enoyl-[acyl-carrier protein] (n-C16:1) + Diphosphate  (cytosol)
   Genes: WP_085133876.1 or WP_085136542.1

18. Acyl-[acyl-carrier-protein] synthetase  (n-C18:1)
   Acyl carrier protein + ATP + Octadecenoate (n-C18:1) -> AMP + Cis-octadec-11-enoyl-[acyl-carrier protein] (n-C18:1) + Diphosphate  (cytosol)
   Genes: WP_085133876.1 or WP_085136542.1

19. Acyl-[acyl-carrier-protein] synthetase  (n-C18:0), EC 6.2.1.20
   Acyl carrier protein + ATP + Octadecanoate (n-C18:0) -> AMP + Octadecanoyl-ACP (n-C18:0ACP) + Diphosphate  (cytosol)
   Genes: WP_085133876.1 or WP_085136542.1

20. Acyl-[acyl-carrier-protein] synthetase  (n-C12:0), EC 6.2.1.
   Acyl carrier protein + ATP + Dodecanoate (n-C12:0) -> AMP + Dodecanoyl-ACP (n-C12:0ACP) + Diphosphate  (cytosol)
   Genes: WP_085133876.1 or WP_085136542.1

21. Acyl-[acyl-carrier-protein] synthetase  (n-C8:0), EC 6.2.1.
   Acyl carrier protein + ATP + Octanoate (n-C8:0) -> AMP + Octanoyl-ACP (n-C8:0ACP) + Diphosphate  (cytosol)
   Genes: WP_085133876.1 or WP_085136542.1

22. 3-oxoacyl-[acyl-carrier-protein] synthase (n-C10:0), EC 2.3.1.86
   H+ + Malonyl-[acyl-carrier protein] + Octanoyl-ACP (n-C8:0ACP) -> 3-Oxodecanoyl-[acyl-carrier protein] + Acyl carrier protein + CO2  (cytosol)

23. 3-oxoacyl-[acyl-carrier-protein] reductase (n-C10:0), EC 2.3.1.86
   3-Oxodecanoyl-[acyl-carrier protein] + H+ + Nicotinamide adenine dinucleotide phosphate - reduced <-> (R)-3-Hydroxydecanoyl-[acyl-carrier protein] + Nicotinamide adenine dinucleotide phosphate  (cytosol)
   Genes: WP_085134126.1 or WP_085134150.1 or WP_085135715.1 or WP_085136348.1 or WP_085137567.1

24. Fatty-acid-CoA ligase (dodecanoate transport via vectoral Co-A coupling)
   ATP [cytosol] + Coenzyme A [cytosol] + Dodecanoate (n-C12:0) [periplasm] + H+ [periplasm] -> AMP [cytosol] + Dodecanoyl-CoA (n-C12:0CoA) [cytosol] + H+ [cytosol] + Diphosphate [cytosol]
   Genes: WP_085133876.1 or WP_085134236.1 or WP_085134934.1 or WP_085135019.1 or WP_085135232.1 or WP_085135479.1 or WP_085136772.1 or WP_085137099.1 or WP_085137285.1

25. Fatty-acid-CoA thioesterase (dodecanoate), EC 3.1.2.2
   Dodecanoyl-CoA (n-C12:0CoA) + H2O -> Coenzyme A + Dodecanoate (n-C12:0) + H+  (cytosol)
   Genes: WP_085133828.1 or WP_085136215.1 or WP_085136654.1

26. Fatty-acid-CoA ligase (tetradecanoate transport via vectoral Co-A coupling)
   ATP [cytosol] + Coenzyme A [cytosol] + H+ [periplasm] + Tetradecanoate (n-C14:0) [periplasm] -> AMP [cytosol] + H+ [cytosol] + Diphosphate [cytosol] + Tetradecanoyl-CoA (n-C14:0CoA) [cytosol]
   Genes: WP_085133876.1 or WP_085134236.1 or WP_085134934.1 or WP_085135019.1 or WP_085135232.1 or WP_085135479.1 or WP_085136772.1 or WP_085137099.1 or WP_085137285.1

27. Fatty-acid-CoA thioesterase (tetradecanoate), EC 3.1.2.2
   H2O + Tetradecanoyl-CoA (n-C14:0CoA) -> Coenzyme A + H+ + Tetradecanoate (n-C14:0)  (cytosol)
   Genes: WP_085133828.1 or WP_085135372.1 or WP_085136215.1 or WP_085136654.1

28. Fatty-acid-CoA ligase (tetradecenoate transport via vectoral Co-A coupling)
   ATP [cytosol] + Coenzyme A [cytosol] + H+ [periplasm] + Tetradecenoate (n-C14:1) [periplasm] -> AMP [cytosol] + H+ [cytosol] + Diphosphate [cytosol] + Tetradecenoyl-CoA (n-C14:1CoA) [cytosol]
   Genes: WP_085133876.1 or WP_085134236.1 or WP_085134934.1 or WP_085135019.1 or WP_085135232.1 or WP_085135479.1 or WP_085136772.1 or WP_085137285.1

29. Fatty-acid-CoA thioesterase (tetradecenoate)
   H2O + Tetradecenoyl-CoA (n-C14:1CoA) -> Coenzyme A + H+ + Tetradecenoate (n-C14:1)  (cytosol)
   Genes: WP_085133828.1 or WP_085136215.1 or WP_085136654.1

30. Fatty-acid-CoA ligase (hexadecanoate transport via vectoral Co-A coupling)
   ATP [cytosol] + Coenzyme A [cytosol] + H+ [periplasm] + Hexadecanoate (n-C16:0) [periplasm] -> AMP [cytosol] + H+ [cytosol] + Palmitoyl-CoA (n-C16:0CoA) [cytosol] + Diphosphate [cytosol]
   Genes: WP_085133876.1 or WP_085134236.1 or WP_085134934.1 or WP_085135019.1 or WP_085135232.1 or WP_085135479.1 or WP_085136772.1 or WP_085137099.1 or WP_085137285.1

31. Fatty-acid-CoA thioesterase (hexadecanoate), EC 3.1.2.22
   H2O + Palmitoyl-CoA (n-C16:0CoA) -> Coenzyme A + H+ + Hexadecanoate (n-C16:0)  (cytosol)
   Genes: WP_085133828.1 or WP_085135372.1 or WP_085136215.1 or WP_085136654.1

32. Fatty-acid-CoA ligase (hexadecenoate transport via vectoral Co-A coupling)
   ATP [cytosol] + Coenzyme A [cytosol] + H+ [periplasm] + Hexadecenoate (n-C16:1) [periplasm] -> AMP [cytosol] + H+ [cytosol] + Hexadecenoyl-CoA (n-C16:1CoA) [cytosol] + Diphosphate [cytosol]
   Genes: WP_085133876.1 or WP_085134236.1 or WP_085134934.1 or WP_085135019.1 or WP_085135232.1 or WP_085135479.1 or WP_085136772.1 or WP_085137285.1

33. Fatty-acid-CoA thioesterase (hexadecenoate)
   H2O + Hexadecenoyl-CoA (n-C16:1CoA) -> Coenzyme A + H+ + Hexadecenoate (n-C16:1)  (cytosol)
   Genes: WP_085133828.1 or WP_085136215.1 or WP_085136654.1

34. Fatty-acid-CoA ligase (octadecanoate transport via vectoral Co-A coupling)
   ATP [cytosol] + Coenzyme A [cytosol] + H+ [periplasm] + Octadecanoate (n-C18:0) [periplasm] -> AMP [cytosol] + H+ [cytosol] + Diphosphate [cytosol] + Stearoyl-CoA (n-C18:0CoA) [cytosol]
   Genes: WP_085133876.1 or WP_085134236.1 or WP_085134934.1 or WP_085135019.1 or WP_085135232.1 or WP_085135479.1 or WP_085136772.1 or WP_085137285.1

35. Fatty-acid-CoA thioesterase (octadecanoate), EC 3.1.2.2
   H2O + Stearoyl-CoA (n-C18:0CoA) -> Coenzyme A + H+ + Octadecanoate (n-C18:0)  (cytosol)
   Genes: WP_085133828.1 or WP_085135372.1 or WP_085136215.1 or WP_085136654.1

36. Fatty-acid-CoA ligase (octadecenoate transport via vectoral Co-A coupling)
   ATP [cytosol] + Coenzyme A [cytosol] + H+ [periplasm] + Octadecenoate (n-C18:1) [periplasm] -> AMP [cytosol] + H+ [cytosol] + Octadecenoyl-CoA (n-C18:1CoA) [cytosol] + Diphosphate [cytosol]
   Genes: WP_085133876.1 or WP_085134236.1 or WP_085134934.1 or WP_085135019.1 or WP_085135232.1 or WP_085135479.1 or WP_085136772.1 or WP_085137285.1

37. Fatty-acid-CoA thioesterase (octadecenoate)
   H2O + Octadecenoyl-CoA (n-C18:1CoA) -> Coenzyme A + H+ + Octadecenoate (n-C18:1)  (cytosol)
   Genes: WP_085133828.1 or WP_085136215.1 or WP_085136654.1

38. Fatty-acid-CoA ligase (hexanoate transport via vectoral Co-A coupling)
   ATP [cytosol] + Coenzyme A [cytosol] + H+ [periplasm] + Hexanoate (n-C6:0) [periplasm] -> AMP [cytosol] + H+ [cytosol] + Hexanoyl-CoA (n-C6:0CoA) [cytosol] + Diphosphate [cytosol]
   Genes: WP_085133876.1 or WP_085134236.1 or WP_085134934.1 or WP_085135019.1 or WP_085135232.1 or WP_085135479.1 or WP_085136772.1 or WP_085137099.1 or WP_085137285.1

39. Fatty-acid-CoA thioesterase (hexanoate)
   H2O + Hexanoyl-CoA (n-C6:0CoA) -> Coenzyme A + H+ + Hexanoate (n-C6:0)  (cytosol)
   Genes: WP_085133828.1 or WP_085136215.1 or WP_085136654.1

40. Fatty-acid-CoA ligase (octanoate transport via vectoral Co-A coupling)
   ATP [cytosol] + Coenzyme A [cytosol] + H+ [periplasm] + Octanoate (n-C8:0) [periplasm] -> AMP [cytosol] + H+ [cytosol] + Octanoyl-CoA (n-C8:0CoA) [cytosol] + Diphosphate [cytosol]
   Genes: WP_085133876.1 or WP_085134236.1 or WP_085134934.1 or WP_085135019.1 or WP_085135232.1 or WP_085135479.1 or WP_085136772.1 or WP_085137099.1 or WP_085137285.1

41. Fatty-acid-CoA thioesterase (octanoate)
   H2O + Octanoyl-CoA (n-C8:0CoA) -> Coenzyme A + H+ + Octanoate (n-C8:0)  (cytosol)
   Genes: WP_085133828.1 or WP_085136215.1 or WP_085136654.1

42. Glucosamine-1-phosphate N-acetyltransferase, EC 2.3.1.157
   Acetyl-CoA + D-Glucosamine 1-phosphate -> N-Acetyl-D-glucosamine 1-phosphate + Coenzyme A + H+  (cytosol)
   Genes: WP_085135542.1

43. UDP-N-acetylglucosamine diphosphorylase, EC 2.7.7.23
   N-Acetyl-D-glucosamine 1-phosphate + H+ + UTP -> Diphosphate + UDP-N-acetyl-D-glucosamine  (cytosol)
   Genes: WP_085135542.1

44. UDP-N-acetylglucosamine 1-carboxyvinyltransferase, EC 2.5.1.7
   Phosphoenolpyruvate + UDP-N-acetyl-D-glucosamine -> Phosphate + UDP-N-acetyl-3-O-(1-carboxyvinyl)-D-glucosamine  (cytosol)
   Genes: WP_085133786.1

45. UDP-N-acetylenolpyruvoylglucosamine reductase, EC 1.3.1.98
   H+ + Nicotinamide adenine dinucleotide phosphate - reduced + UDP-N-acetyl-3-O-(1-carboxyvinyl)-D-glucosamine -> Nicotinamide adenine dinucleotide phosphate + UDP-N-acetylmuramate  (cytosol)
   Genes: WP_085136519.1

46. UDP-N-acetylmuramoyl-L-alanine synthetase, EC 6.3.2.8
   L-Alanine + ATP + UDP-N-acetylmuramate -> ADP + H+ + Phosphate + UDP-N-acetylmuramoyl-L-alanine  (cytosol)
   Genes: WP_085135666.1

47. UDP-N-acetylmuramoyl-L-alanyl-D-glutamate synthetase, EC 6.3.2.9
   ATP + D-Glutamate + UDP-N-acetylmuramoyl-L-alanine -> ADP + H+ + Phosphate + UDP-N-acetylmuramoyl-L-alanyl-D-glutamate  (cytosol)
   Genes: WP_085135693.1

48. UDP-N-acetylmuramoyl-L-alanyl-D-glutamyl-meso-2,6-diaminopimelate synthetase, EC 6.3.2.13
   Meso-2,6-Diaminoheptanedioate + ATP + UDP-N-acetylmuramoyl-L-alanyl-D-glutamate -> ADP + H+ + Phosphate + UDP-N-acetylmuramoyl-L-alanyl-D-gamma-glutamyl-meso-2,6-diaminopimelate  (cytosol)
   Genes: WP_085135671.1 or WP_085136264.1

49. Alpha-D-glucose cytidylyltransferase, EC 2.7.7.33
   CTP + D-Glucose 1-phosphate + H+ <-> Diphosphate + CDP-glucose  (cytosol)

50. CDP glucose 4 6 dehydratase, EC 4.2.1.45
   CDP-glucose -> H2O + CDP-4-dehydro-6-deoxy-D-glucose  (cytosol)

51. CDP 4 dehydro 6 deoxyglucose reductase
   H+ + Nicotinamide adenine dinucleotide - reduced + CDP-4-dehydro-6-deoxy-D-glucose -> H2O + Nicotinamide adenine dinucleotide + CDP-4-dehydro-3-6-dideoxy-D-glucose  (cytosol)

52. CDP abequose synthase
   H+ + Nicotinamide adenine dinucleotide - reduced + CDP-4-dehydro-3-6-dideoxy-D-glucose -> Nicotinamide adenine dinucleotide + CDP-abequose  (cytosol)

53. Abequosyl transferase
   CDP-abequose + Undecaprenyl diphosphate galactose-rhamnose-mannose -> CDP + H+ + Undecaprenyl diphosphate galactose-rhamnose-mannose-abequose  (cytosol)

54. O-antigen Acetyl-Transferase
   Acetyl-CoA + Undecaprenyl diphosphate galactose-rhamnose-mannose-abequose -> Coenzyme A + Undecaprenyl diphosphate galactose-rhamnose-mannose-abequose-acetyl  (cytosol)

55. Glucose-1-phosphate thymidylyltransferase, EC 2.7.7.24
   DTTP + D-Glucose 1-phosphate + H+ -> DTDPglucose + Diphosphate  (cytosol)
   Genes: WP_085136396.1

56. DTDPglucose 4,6-dehydratase, EC 4.2.1.46
   DTDPglucose -> DTDP-4-dehydro-6-deoxy-D-glucose + H2O  (cytosol)
   Genes: WP_085135222.1 or WP_085135527.1 or WP_085136205.1 or WP_085136987.1 or WP_085137347.1

57. DTDP-4-dehydrorhamnose 3,5-epimerase, EC 5.1.3.13
   DTDP-4-dehydro-6-deoxy-D-glucose -> DTDP-4-dehydro-6-deoxy-L-mannose  (cytosol)
   Genes: WP_085135223.1

58. DTDP-4-dehydrorhamnose reductase, EC 1.1.1.133
   DTDP-4-dehydro-6-deoxy-L-mannose + H+ + Nicotinamide adenine dinucleotide phosphate - reduced -> DTDP-L-rhamnose + Nicotinamide adenine dinucleotide phosphate  (cytosol)
   Genes: WP_085134294.1

59. Rhamnosyl transferase
   DTDP-L-rhamnose + Undecaprenyl diphosphate galactose -> DTDP + H+ + Undecaprenyl diphosphate galactose-rhamnose  (cytosol)

60. Mannosyl transferase
   GDP-D-mannose + Undecaprenyl diphosphate galactose-rhamnose -> GDP + H+ + Undecaprenyl diphosphate galactose-rhamnose-mannose  (cytosol)

61. UTP-glucose-1-phosphate uridylyltransferase (irreversible), EC 2.7.7.9
   D-Glucose 1-phosphate + H+ + UTP -> Diphosphate + UDPglucose  (cytosol)
   Genes: WP_085135571.1

62. Glutamine-fructose-6-phosphate transaminase, EC 2.6.1.16
   D-Fructose 6-phosphate + L-Glutamine -> D-Glucosamine 6-phosphate + L-Glutamate  (cytosol)
   Genes: WP_085135199.1 or WP_085135477.1

63. Phosphoglucosamine mutase, EC 5.4.2.10
   D-Glucosamine 1-phosphate <-> D-Glucosamine 6-phosphate  (cytosol)

64. Glutamate racemase, EC 5.1.1.3
   D-Glutamate <-> L-Glutamate  (cytosol)
   Genes: WP_085134669.1

65. Myo-inositol 1-phosphatase, EC 3.1.3.25
   H2O + 1D-myo-Inositol 1-phosphate -> Myo-Inositol + Phosphate  (cytosol)
   Genes: WP_085134145.1 or WP_085135459.1

66. Undecaprenyl-diphosphatase
   H2O + Undecaprenyl diphosphate -> H+ + Phosphate + Undecaprenyl phosphate  (cytosol)
   Genes: WP_085135690.1

67. Undecaprenol-phosphate galactosephosphotransferase
   2 H+ + Undecaprenyl phosphate + UDPgalactose -> UMP + Undecaprenyl diphosphate galactose  (cytosol)

68. GDP-mannose phyrophosphatase, EC 3.6.1.21
   GDP-D-mannose + H2O -> GMP + 2 H+ + D-Mannose 1-phosphate  (cytosol)

69. Mannose-1-phosphate guanylyltransferase (GDP), EC 2.7.7.22
   GDP + H+ + D-Mannose 1-phosphate -> GDP-D-mannose + Phosphate  (cytosol)
   Genes: WP_085134292.1 or WP_085135605.1

Genes: WP_085134126.1, WP_085134150.1, WP_085135715.1, WP_085136348.1, WP_085137567.1, WP_085133876.1, WP_085136542.1, WP_085137687.1, WP_085137048.1, WP_085133828.1, WP_085136215.1, WP_085136654.1, WP_085135372.1, WP_085134236.1, WP_085134934.1, WP_085135019.1, WP_085135232.1, WP_085135479.1, WP_085136772.1, WP_085137099.1, WP_085137285.1, WP_085135542.1, WP_085136396.1, WP_085135571.1, WP_085135199.1, WP_085135477.1, WP_085134669.1, WP_085134292.1, WP_085135605.1, WP_085134145.1, WP_085135459.1, WP_085135669.1, WP_085135223.1, WP_085134294.1, WP_085135222.1, WP_085135527.1, WP_085136205.1, WP_085136987.1, WP_085137347.1, WP_085135671.1, WP_085136264.1, WP_085136836.1, WP_085133786.1, WP_085135667.1, WP_085135693.1, WP_085135666.1, WP_085136519.1, WP_085135690.1, WP_085135670.1